Bacteriochlorophyll biosynthesis in Pararhizobium mangrovi

Class: Porphyrin-containing compound metabolism. Proteins placed by automatic annotation (unreviewed entries).

Other members. Genes: bchY (FJU11_07095, A0A506U6X3), bchZ (FJU11_07090, A0A506UAI3)
